Pathway: Biosynthesis of vancomycin group antibiotics - Thermobispora bispora
KEGG pathway tbi01055
Organism: Thermobispora bispora (Prokaryotes > Bacteria > Actinomycetota > Thermobispora)
Genes are placed on KEGG's reference pathway by orthology. The organism may not use every step.
Class: Metabolism > Metabolism of terpenoids and polyketides

## Reactions
* dTDP-glucose => dTDP-4-oxo-6-deoxy-D-glucose. dTDP-glucose <=> dTDP-4-oxo-6-deoxy-D-glucose + H2O (R06513, EC 4.2.1.46). Catalysed by dTDP-glucose 4,6-dehydratase: Tbis_2636.
